Organism: Capsicum annuum
Source: CannuumCyc enzyme list, placed on PMN pathways by enzyme name (computationally predicted pathway/genome database)
The source copy stores no step order; order and directions below are inferred from shared metabolites.

Reactions in order:
1. L-glutamate + H+ => 4-aminobutanoate + CO2 (EC 4.1.1.15)
   enzyme: glutamate decarboxylase A, encoded by CA12g01290, CA03g23180, CA05g17810, CA08g01070
2. 4-aminobutanoate + 2-oxoglutarate => succinate semialdehyde + L-glutamate (EC 2.6.1.19)
   enzyme: 4-aminobutyrate aminotransferase, encoded by CA03g08530, CA09g14690, CA09g14710
3. succinate semialdehyde + H2O + NAD+ => succinate + NADH + 2 H+ (EC 1.2.1.24)
   enzyme: succinate semialdehyde dehydrogenase (NAD+), encoded by CA03g04210, CA01g13650, CA09g10770
4. 2 L-glutamate + 2 oxidized ferredoxin [iron-sulfur] cluster <=> 2-oxoglutarate + L-glutamine + 2 reduced ferredoxin [iron-sulfur] cluster + 2 H+ (EC 1.4.7.1)
   no enzyme is linked to this step in the database

Genes (10): CA12g01290, CA03g23180, CA05g17810, CA08g01070, CA03g08530, CA09g14690, CA09g14710, CA03g04210, CA01g13650, CA09g10770

This is the pathway GABA shunt II

Identifier: PWY-8346
Pathway class: 4-Aminobutanoate Degradation; L-glutamate Degradation
Sub-pathways: 4-aminobutanoate degradation I
Expected taxonomic range: Viridiplantae; Cyanobacteriota
